# Pantothenate and CoA biosynthesis - Corynebacterium occultum
KEGG pathway cok00770
Organism: Corynebacterium occultum (Prokaryotes > Bacteria > Actinomycetota > Corynebacterium)
Genes are placed on KEGG's reference pathway by orthology. The organism may not use every step.
Class: Metabolism > Metabolism of cofactors and vitamins

Pantothenate biosynthesis, valine/L-aspartate => pantothenate (module M00119, complete in this genome):
1. L-Valine <=> 3-Methyl-2-oxobutanoic acid. L-Valine + 2-Oxoglutarate <=> 3-Methyl-2-oxobutanoic acid + L-Glutamate (R01214, EC 2.6.1.42). Catalysed by branched-chain amino acid aminotransferase: ilvE1 (COCCU_09590).
2. 3-Methyl-2-oxobutanoic acid => 2-Dehydropantoate. 5,10-Methylenetetrahydrofolate + 3-Methyl-2-oxobutanoic acid + H2O <=> Tetrahydrofolate + 2-Dehydropantoate (R01226, EC 2.1.2.11). Catalysed by 3-methyl-2-oxobutanoate hydroxymethyltransferase: panB (COCCU_00790).
3. 2-Dehydropantoate <=> (R)-Pantoate. (R)-Pantoate + NADP+ <=> 2-Dehydropantoate + NADPH + H+ (R02472, EC 1.1.1.169). Catalysed by 2-dehydropantoate 2-reductase: COCCU_09705.
4. New starting compound: L-Aspartate => beta-Alanine. L-Aspartate <=> beta-Alanine + CO2 (R00489, EC 4.1.1.11). Catalysed by aspartate 1-decarboxylase: panD2 (COCCU_11460).
5. (R)-Pantoate + beta-Alanine => Pantothenate. ATP + (R)-Pantoate + beta-Alanine <=> AMP + Diphosphate + Pantothenate (R02473, EC 6.3.2.1). Catalysed by pantoate--beta-alanine ligase: panC1 (COCCU_00785), panC2 (COCCU_12080).

Coenzyme A biosynthesis, pantothenate => CoA (module M00120, complete in this genome):
1. Pantothenate => D-4'-Phosphopantothenate. ATP + Pantothenate <=> ADP + D-4'-Phosphopantothenate (R03018, EC 2.7.1.33). Catalysed by type I pantothenate kinase: coaA (COCCU_04640).
2. D-4'-Phosphopantothenate => (R)-4'-Phosphopantothenoyl-L-cysteine. CTP + D-4'-Phosphopantothenate + L-Cysteine <=> CMP + Diphosphate + (R)-4'-Phosphopantothenoyl-L-cysteine (R04231, EC 6.3.2.5). Catalysed by phosphopantothenoylcysteine decarboxylase / phosphopantothenate---cysteine ligase: coaBC (COCCU_07835).
3. (R)-4'-Phosphopantothenoyl-L-cysteine => Pantetheine 4'-phosphate. (R)-4'-Phosphopantothenoyl-L-cysteine <=> Pantetheine 4'-phosphate + CO2 (R03269, EC 4.1.1.36). Catalysed by phosphopantothenoylcysteine decarboxylase / phosphopantothenate---cysteine ligase: coaBC.
4. Pantetheine 4'-phosphate <=> Dephospho-CoA. ATP + Pantetheine 4'-phosphate <=> Diphosphate + Dephospho-CoA (R03035, EC 2.7.7.3). Catalysed by pantetheine-phosphate adenylyltransferase: coaD (COCCU_06390).
5. Dephospho-CoA => CoA. ATP + Dephospho-CoA <=> ADP + CoA (R00130, EC 2.7.1.24). Catalysed by dephospho-CoA kinase: coaE (COCCU_06465).

Further reactions:
- CoA + Apo-[acyl-carrier protein] => Acyl-carrier protein + Adenosine 3',5'-bisphosphate. CoA + Apo-[acyl-carrier protein] <=> Adenosine 3',5'-bisphosphate + Acyl-carrier protein (R01625, EC 2.7.8.7, 2.7.8.-). Catalysed by holo-[acyl-carrier protein] synthase: acpS (COCCU_11155); enterobactin synthetase component D / holo-[acyl-carrier protein] synthase: npt (COCCU_08675); 4'-phosphopantetheinyl transferase: COCCU_01420.
- Acyl-carrier protein => Pantetheine 4'-phosphate + Apo-[acyl-carrier protein]. Acyl-carrier protein + H2O <=> Pantetheine 4'-phosphate + Apo-[acyl-carrier protein] (R01623, EC 3.1.4.14). Catalysed by [acyl-carrier-protein] phosphodiesterase: COCCU_08680.
- Pyruvate => (S)-2-Acetolactate. (S)-2-Acetolactate + CO2 <=> 2 Pyruvate (R00226, EC 2.2.1.6). Catalysed by acetolactate synthase I/II/III large subunit: ilvB (COCCU_06075); acetolactate synthase I/III small subunit: ilvH (COCCU_06080).
- (S)-2-Acetolactate => (R)-2,3-Dihydroxy-3-methylbutanoate. (R)-2,3-Dihydroxy-3-methylbutanoate + NADP+ <=> (S)-2-Acetolactate + NADPH + H+ (R04439, EC 1.1.1.86). Catalysed by ketol-acid reductoisomerase: ilvC (COCCU_06085).
- (R)-2,3-Dihydroxy-3-methylbutanoate => 3-Methyl-2-oxobutanoic acid. (R)-2,3-Dihydroxy-3-methylbutanoate <=> 3-Methyl-2-oxobutanoic acid + H2O (R04441, EC 4.2.1.9). Catalysed by dihydroxy-acid dehydratase: ilvD1 (COCCU_06060), ilvD2 (COCCU_11375).
- Pantetheine => Pantetheine 4'-phosphate. ATP + Pantetheine <=> ADP + Pantetheine 4'-phosphate (R02971, EC 2.7.1.33). Catalysed by type I pantothenate kinase: coaA.
- N-((R)-Pantothenoyl)-L-cysteine => (R)-4'-Phosphopantothenoyl-L-cysteine. ATP + N-((R)-Pantothenoyl)-L-cysteine <=> ADP + (R)-4'-Phosphopantothenoyl-L-cysteine (R04391, EC 2.7.1.33). Catalysed by type I pantothenate kinase: coaA.

Modules complete in this genome:
- Valine/isoleucine biosynthesis, pyruvate => valine / 2-oxobutanoate => isoleucine (M00019)
- Pantothenate biosynthesis, valine/L-aspartate => pantothenate (M00119)
- Coenzyme A biosynthesis, pantothenate => CoA (M00120)
